Penicillium chrysogenum (RamanLab/Metabolic-Modelling-of-the-ISS-Microbiome): Lysine biosynthesis
Organism: Penicillium chrysogenum
5 reactions and 6 genes.
The model file names no subsystems; reactions are grouped by the subsystem or pathway that their identifiers have in BiGG, VMH, KEGG or MetaCyc, so a group may be only a fragment of its pathway.

- 2-Aminoadipate 6-semialdehyde + L-Glutamate + NADPH <=> H2O + NADP + Saccharopine in the cytosol. N6-(L-1,3-Dicarboxypropyl)-L-lysine:NADP+ oxidoreductase (EC 1.5.1.10), encoded by EN45_099570.
- 2-Oxoglutarate + L-Lysine + NADH <=> H2O + NAD + Saccharopine in the cytosol. N6-(L-1,3-dicarboxypropyl)-L-lysine:NAD+ oxidoreductase (L-lysine-forming) (EC 1.5.1.7), encoded by EN45_099570 and EN45_020140.
- Homoisocitrate + NAD => 2-Oxoadipate + CO2 + NADH in the m0. (1R,2S)-1-hydroxybutane-1,2,4-tricarboxylate:NAD+ oxidoreductase (decarboxylating) (EC 1.1.1.87, 1.1.1.286), encoded by EN45_024170.
- 2-Oxoadipate + L-Glutamate <=> 2-Oxoglutarate + L-2-Aminoadipate in the m0. L-2-Aminoadipate:2-oxoglutarate aminotransferase (EC 2.6.1.39), encoded by EN45_095660 and EN45_036430.
- Acetyl-CoA + 2-Oxoglutarate + H2O => CoA + Homocitrate in the m0. acetyl-CoA:2-oxoglutarate C-acetyltransferase (thioester-hydrolysing, carboxymethyl forming) (EC 4.1.3.21, 2.3.3.14), encoded by EN45_013650.

Genes: EN45_099570, EN45_095660, EN45_036430, EN45_020140, EN45_024170, EN45_013650